Carbohydrate metabolism > starch metabolism > biosynthesis > starch synthase activities > amylose biosynthesis regulatory scaffold protein
Chenopodium quinoa, MapMan bin assignment (PLAZA 5.0)

Identifier: 3.2.2.4.7
Parent bin: Carbohydrate metabolism > starch metabolism > biosynthesis > starch synthase activities

Genes assigned to this bin (2):
- LOC110730687 (protein PTST, chloroplastic-like)
- LOC110735124 (protein PTST, chloroplastic-like)
